Amino acids and related molecules in Sporomusa ovata DSM 2662
Subsystem of EMBL GEMs Sporomusa ovata DSM 2662, a genome-scale metabolic model of Sporomusa ovata DSM 2662. It holds 17 reactions and 13 genes.
The model file names no subsystems; reactions are grouped by the subsystem or pathway that their identifiers have in BiGG, VMH, KEGG or MetaCyc, so a group may be only a fragment of its pathway.

reaction | equation | compartment | EC | gene rule | PMID
ACODA_1: Acetylornithine deacetylase | N2-Acetyl-L-ornithine + H2O -> Acetate + L Ornithine | cytosol | 3.5.1.14, 3.5.1.16 | - | -
ADPDA: N6 acetyl LL 2 6 diaminoheptanedioate amidohydrolase | H2O + N6 Acetyl LL 2 6 diaminopimelate <-> LL-2,6-Diaminoheptanedioate + Acetate | cytosol | - | WP_021169077.1 | -
OCBT_1: Ornithine carbamoyltransferase | Carbamoyl phosphate + L Ornithine <-> L-Citrulline + H+ + Phosphate | cytosol | 2.1.3.3 | WP_021168799.1 | -
APATi: Tetrahydrodipicolinate acetyltransferase | Acetyl-CoA + H2O + 2,3,4,5-Tetrahydrodipicolinate -> CoA + N Acetyl L 2 amino 6 oxopimelate | cytosol | 2.3.1.-, 2.3.1.89 | - | -
APTA1i: Acetyl L L diaminopimelate aminotransferase | L-Glutamate + N Acetyl L 2 amino 6 oxopimelate -> 2-Oxoglutarate + N6 Acetyl LL 2 6 diaminopimelate | cytosol | - | WP_021169501.1 | -
ARGN_1: Arginase | L-Arginine + H2O -> Urea + L Ornithine | cytosol | 3.5.3.1 | WP_021170890.1 | -
DHAD3: Dihydroxy acid dehydratase  2 3 dihydroxy 3 methylpentanoate | (R)-2,3-Dihydroxy-3-methylpentanoate -> H2O + R 2 Oxo 3 methylpentanoate | cytosol | - | WP_021168917.1 | -
ILEDHr: Isoleucine dehydrogenase | H2O + L-Isoleucine + NAD+ <-> H+ + NADH + Ammonium + R 2 Oxo 3 methylpentanoate | cytosol | 1.4.1.20, 1.4.1.9 | - | -
IG3PS_1: Imidazole glycerol 3 phosphate synthase | L-Glutamine + 5-[(5-phospho-1-deoxyribulos-1-ylamino)methylideneamino]-1-(5-phosphoribosyl)imidazole-4-carboxamide -> 5-Amino-1-(5-Phospho-D-ribosyl)imidazole-4-carboxamide + D-erythro-1-(Imidazol-4-yl)glycerol 3-phosphate + L-Glutamate + 2 H+ | cytosol | 2.4.2.-, 4.1.3.-, 4.3.2. | WP_021171379.1 | -
IGPDH_1: Imidazoleglycerol phosphate dehydratase | D-erythro-1-(Imidazol-4-yl)glycerol 3-phosphate + H+ -> H2O + 3-(Imidazol-4-yl)-2-oxopropyl phosphate | cytosol | 4.2.1.19 | WP_021171382.1 | -
HSTPTr: Histidinol phosphate transaminase | L-Glutamate + 3-(Imidazol-4-yl)-2-oxopropyl phosphate -> 2-Oxoglutarate + H+ + L-Histidinol phosphate | cytosol | 2.6.1.9 | WP_021171383.1 | -
IZPN_1: Imidazolonepropionase | H2O + 4-Imidazolone-5-propanoate -> N-Formimidoyl-L-glutamate | cytosol | 3.5.2, 3.5.2.7 | WP_021168542.1 | -
PRAMPC_1: Phosphoribosyl AMP cyclohydrolase | H+ + H2O + 1-(5-Phosphoribosyl)-AMP -> 1-(5-Phosphoribosyl)-5-[(5-phosphoribosylamino)methylideneamino]imidazole-4-carboxamide | cytosol | 3.5.4.19 | WP_028971848.1 | -
TRPAS1: Tryptophanase  L cysteine | L-Cysteine + H2O -> H+ + Hydrogen sulfide + Ammonium + Pyruvate | cytosol | 4.4.1.1, 4.4.1.28, 4.4.1.8 | WP_021167765.1 | -
UNK5: 2 keto 4 methylthiobutyrate transamination | L-Aspartate + 2-keto-4-methylthiobutyrate -> L-Methionine + Oxaloacetate | cytosol | - | WP_051171399.1 | -
METSR_R2: L methionine R oxide  H2O2 | Hydrogen peroxide + L-Methionine -> H2O + L methionine R oxide | cytosol | - | WP_021170910.1 | -
METSR_R1: L methionine R oxide reductase  trdrd | Reduced thioredoxin + L methionine R oxide -> H2O + L-Methionine + Oxidized thioredoxin | cytosol | - | WP_021170910.1 | -